Dimethylallyl diphosphate biosynthesis in Tritrichomonas foetus

Class: Isoprenoid biosynthesis. Proteins placed by automatic annotation (unreviewed entries).

Other members. Genes: TRFO_23291 (A0A1J4KAH4)
